A KEGG organism pathway
Organism: Mycobacterium antarcticum (Prokaryotes > Bacteria > Actinomycetota > Mycolicibacterium)
Genes are placed on KEGG's reference pathway by orthology. The organism may not use every step.
Only part of this genome's gene assignments is listed here.

Reaction sequence 1 (genes listed for only part of it):
1) 5-Phospho-alpha-D-ribose 1-diphosphate <=> 1-(5-Phospho-D-ribosyl)-ATP. 1-(5-Phospho-D-ribosyl)-ATP + Diphosphate <=> ATP + 5-Phospho-alpha-D-ribose 1-diphosphate (R01071, EC 2.4.2.17). Catalysed by ATP phosphoribosyltransferase: hisG (TUM20985_22970).
2) 1-(5-Phospho-D-ribosyl)-ATP => Phosphoribosyl-AMP. 1-(5-Phospho-D-ribosyl)-ATP + H2O <=> Phosphoribosyl-AMP + Diphosphate (R04035, EC 3.6.1.31). Catalysed by phosphoribosyl-ATP pyrophosphohydrolase: hisE (TUM20985_22960).
3) Phosphoribosyl-AMP => 5-(5-Phospho-D-ribosylaminoformimino)-1-(5-phosphoribosyl)-imidazole-4-carboxamide. Phosphoribosyl-AMP + H2O <=> 5-(5-Phospho-D-ribosylaminoformimino)-1-(5-phosphoribosyl)-imidazole-4-carboxamide (R04037, EC 3.5.4.19). Catalysed by phosphoribosyl-AMP cyclohydrolase: hisI (TUM20985_30580).
4) 5-(5-Phospho-D-ribosylaminoformimino)-1-(5-phosphoribosyl)-imidazole-4-carboxamide <=> N-(5'-Phospho-D-1'-ribulosylformimino)-5-amino-1-(5''-phospho-D-ribosyl)-4-imidazolecarboxamide (R04640, EC 5.3.1.16). Catalysed by phosphoribosyl isomerase A: priA_1 (TUM20985_30610).
5) N-(5'-Phospho-D-1'-ribulosylformimino)-5-amino-1-(5''-phospho-D-ribosyl)-4-imidazolecarboxamide => D-erythro-1-(Imidazol-4-yl)glycerol 3-phosphate. N-(5'-Phospho-D-1'-ribulosylformimino)-5-amino-1-(5''-phospho-D-ribosyl)-4-imidazolecarboxamide + L-Glutamine <=> D-erythro-1-(Imidazol-4-yl)glycerol 3-phosphate + 1-(5'-Phosphoribosyl)-5-amino-4-imidazolecarboxamide + L-Glutamate (R04558, EC 4.3.2.10). Catalysed by imidazole glycerol-phosphate synthase subunit HisF: hisF (TUM20985_30590); imidazole glycerol-phosphate synthase subunit HisH: hisH (TUM20985_30620).
6) D-erythro-1-(Imidazol-4-yl)glycerol 3-phosphate => 3-(Imidazol-4-yl)-2-oxopropyl phosphate. Reaction R03457.
7) 3-(Imidazol-4-yl)-2-oxopropyl phosphate <=> L-Histidinol phosphate. L-Histidinol phosphate + 2-Oxoglutarate <=> 3-(Imidazol-4-yl)-2-oxopropyl phosphate + L-Glutamate (R03243, EC 2.6.1.9). Catalysed by histidinol-phosphate aminotransferase: pat (TUM20985_03530), hisC_1 (TUM20985_07020), hisC_2 (TUM20985_30640).
8) L-Histidinol phosphate => L-Histidinol. Reaction R03013.
9) L-Histidinol => L-Histidinal. L-Histidinol + NAD+ <=> L-Histidinal + NADH + H+ (R03012, EC 1.1.1.23). Catalysed by histidinol dehydrogenase: hisD (TUM20985_30650).
10) L-Histidinal => L-Histidine. L-Histidinal + H2O + NAD+ <=> L-Histidine + NADH + H+ (R01163, EC 1.1.1.23). Catalysed by histidinol dehydrogenase: hisD.

Reaction sequence 2 (genes listed for only part of it):
1) L-Glutamate + L-Cysteine => gamma-L-Glutamyl-L-cysteine. ATP + L-Glutamate + L-Cysteine <=> ADP + Orthophosphate + gamma-L-Glutamyl-L-cysteine (R00894, EC 6.3.2.2). Catalysed by glutamate---cysteine ligase: egtA (TUM20985_04650).
2) New starting compound: L-Histidine => Hercynine. L-Histidine + 3 S-Adenosyl-L-methionine + H+ <=> Hercynine + 3 S-Adenosyl-L-homocysteine (R01169, EC 2.1.1.44). Catalysed by L-histidine Nalpha-methyltransferase: egtD (TUM20985_04690).
3) gamma-L-Glutamyl-L-cysteine + Hercynine => gamma-L-Glutamyl-S-(hercyn-2-yl)-L-cysteine S-oxide. Hercynine + gamma-L-Glutamyl-L-cysteine + Oxygen <=> gamma-L-Glutamyl-S-(hercyn-2-yl)-L-cysteine S-oxide + H2O (R11013, EC 1.14.99.50). Catalysed by gamma-glutamyl hercynylcysteine S-oxide synthase: egtB (TUM20985_04660).
4) gamma-L-Glutamyl-S-(hercyn-2-yl)-L-cysteine S-oxide => S-(Hercyn-2-yl)-L-cysteine S-oxide. Reaction R11021.
5) S-(Hercyn-2-yl)-L-cysteine S-oxide => Ergothioneine. S-(Hercyn-2-yl)-L-cysteine S-oxide + Reduced acceptor <=> Ergothioneine + Pyruvate + Ammonia + Acceptor (R11023, EC 4.4.1.36). Catalysed by hercynylcysteine S-oxide lyase: egtE (TUM20985_04700).

Reaction sequence 3 (genes listed for only part of it):
1) L-Histidine => Urocanate. L-Histidine <=> Urocanate + Ammonia (R01168, EC 4.3.1.3). Catalysed by histidine ammonia-lyase: hutH (TUM20985_10750).
2) Urocanate => 4-Imidazolone-5-propanoate. 4-Imidazolone-5-propanoate <=> Urocanate + H2O (R02914, EC 4.2.1.49). Catalysed by urocanate hydratase: hutU (TUM20985_10740).
3) 4-Imidazolone-5-propanoate => N-Formimino-L-glutamate. 4-Imidazolone-5-propanoate + H2O <=> N-Formimino-L-glutamate (R02288, EC 3.5.2.7). Catalysed by imidazolonepropionase: hutI (TUM20985_10710).
4) N-Formimino-L-glutamate => N-Formyl-L-glutamate. Reaction R02286.
5) N-Formyl-L-glutamate => L-Glutamate. Reaction R00525.

Further reactions:
- Imidazole-4-acetaldehyde => Imidazole-4-acetate. Imidazole-4-acetaldehyde + NAD+ + H2O <=> Imidazole-4-acetate + NADH + H+ (R04065, EC 1.2.1.3). Catalysed by aldehyde dehydrogenase (NAD+): TUM20985_01080, TUM20985_07710, TUM20985_16790, TUM20985_26510, TUM20985_36550.
- N-Methylhistamine => Methylimidazole acetaldehyde. N-Methylhistamine + H2O + Oxygen <=> Methylimidazole acetaldehyde + Ammonia + Hydrogen peroxide (R04674, EC 1.4.3.4). Catalysed by monoamine oxidase: TUM20985_04060.

Name of this pathway: Histidine metabolism - Mycobacterium antarcticum
KEGG pathway myq00340
Class: Metabolism > Amino acid metabolism

Modules complete in this genome:
- Histidine biosynthesis, PRPP => histidine (M00026)
